# Cell wall organisation > cellulose > cellulose modification

Organism: Oryza sativa ssp. japonica
Source: MapMan bin assignment (PLAZA 5.0)

Cell wall organisation > cellulose > cellulose modification > class-B endo-1,4-beta-glucanase (4):
LOC4327286 LOC4330637 LOC4340679 LOC4335944

Cell wall organisation > cellulose > cellulose modification > class-C endo-1,4-beta-glucanase (4):
- LOC4324641 (endoglucanase 1-like)
- LOC4324643 (endoglucanase 2-like)
- LOC4337384 (endoglucanase 13-like)
- LOC4338100 (endoglucanase 15-like)

Identifier: 21.1.3
Parent bin: Cell wall organisation > cellulose
Child terms with annotated genes: Cell wall organisation > cellulose > cellulose modification > class-B endo-1,4-beta-glucanase (4); Cell wall organisation > cellulose > cellulose modification > class-C endo-1,4-beta-glucanase (4)
